L-fucose degradation in Pseudalgibacter alginicilyticus

Class: Carbohydrate degradation. Proteins placed by automatic annotation (unreviewed entries).

Sub-pathway: L-lactaldehyde and glycerone phosphate from L-fucose
Step 1 of 3: L-fucose isomerase (EC 5.3.1.25). Genes: fucI (APS56_15060, A0A0P0DFE1)
  L-fucose = L-fuculose [RHEA:17233]
